Pathway: beta-Lactam resistance - Candidatus Bandiella numerosa
KEGG pathway bnu01501
Organism: Candidatus Bandiella numerosa (Prokaryotes > Bacteria > Alphaproteobacteria > Bandiella)
Derived from the reference map by orthology, which does not show that the pathway is active here.
Class: Human Diseases > Drug resistance: antimicrobial

The beta-lactam antibiotics are the most widely used group of antibiotics, which exert their effect by interfering with the structural crosslinking of peptidoglycans in bacterial cell walls. Over the past decades, a rapid increase in the number of beta-lactam-resistant clinical isolates is observed. Bacterial resistance to beta-lactam antibiotics can be achieved by any of the following strategies: producing inactivating enzymes called beta-lactamases, altering the beta-lactam targets of penicillin-binding proteins (PBPs), reducing transport of beta-lactams into the periplasmic space via changes in porins, and using the mechanisms for exclusion of beta-lactams by way of efflux pumps. Resistance may result from intrinsic properties of organisms, through gene mutations, and through plasmid- and transposon-specified genes.

Interactions and regulation (reference wiring, genes placed by orthology):
- Key: -> activation, -| inhibition, => induced expression, =| repressed expression, --- binding, -+- dissociation, ..> indirect effect, -/- lost interaction, ... state change.
- blaOXA -| beta-Lactam antibiotics
- beta-Lactam antibiotics -| N3Z17_01790 [mrcA]; mrdA; N3Z17_06560 [ftsI]; N3Z17_00630 [tolC]
- beta-Lactam antibiotics -> N3Z17_00505 [ampG]/N3Z17_06290 [ampG] (indirect effect)
- N3Z17_00505 [ampG]/N3Z17_06290 [ampG] -> N3Z17_01505 [nagZ] (indirect effect)

Genes:
- N3Z17_00505: MFS transporter [K08218]
- N3Z17_06290: MFS transporter [K08218]
- N3Z17_01505: hypothetical protein [K01207; EC 3.2.1.52]
- N3Z17_00630: TolC family protein [K12340]
- N3Z17_01790: PBP1A family penicillin-binding protein [K05366; EC 2.4.99.28, 3.4.16.4]
- mrdA (N3Z17_00815): penicillin-binding protein 2 [K05515; EC 3.4.16.4]
- N3Z17_06560: penicillin-binding protein 2 [K03587; EC 3.4.16.4]
- blaOXA (N3Z17_00655): class D beta-lactamase [K17838; EC 3.5.2.6]
